Nucleotide interconversion in Clostridium cochlearium NCTC13027
Subsystem of AGORA2 Clostridium cochlearium NCTC13027, a genome-scale metabolic model of Clostridium cochlearium NCTC13027, version 2.01. It holds 41 reactions and 19 genes.

1. Adenylate Kinase, EC 2.7.4.3
   AMP + ATP ⇌ 2 ADP  (cytosol)
   Genes: CKV72_RS11050

2. Adenylate Cyclase, EC 4.6.1.1
   ATP → 3,5-cyclic AMP(1-) + Diphosphate  (cytosol)
   Genes: CKV72_RS00965 or CKV72_RS00965

3. ADPribose Diphosphatase, EC 3.6.1.13
   ADPribose + Water → AMP + 2 proton + alpha-D-Ribose 5-phosphate  (cytosol)
   Genes: CKV72_RS04105

4. 3, 5-Bisphosphate Nucleotidase, EC 3.1.3.7, 3.1.3.97
   Water + adenosine 3,5-bismonophosphate(4-) → AMP + hydrogenphosphate  (cytosol)

5. ATPcytidine 5-Phosphotransferase, EC 2.7.1.213, 2.7.1.48
   ATP + Cytidine → ADP + CMP + proton  (cytosol)
   Genes: udk

6. cytidine kinase (GTP), EC 2.7.1.213, 2.7.1.48
   Cytidine + GTP → CMP + GDP + proton  (cytosol)
   Genes: udk

7. ITPcytidine 5-phosphotransferase, EC 2.7.4.14
   Cytidine + ITP(3-) → CMP + proton + IDP(3-)  (cytosol)
   Genes: cmk

8. Cytidylate Kinase (CMP), EC 2.7.4.14, 2.7.4.25
   ATP + CMP ⇌ ADP + CDP  (cytosol)
   Genes: cmk

9. Cytidylate Kinase (dCMP), EC 2.7.4.13, 2.7.4.14, 2.7.4.25
   ATP + dCMP ⇌ ADP + dCDP  (cytosol)
   Genes: cmk

10. Deoxyguanylate Kinase (dGMP:ATP), EC 2.7.4.12, 2.7.4.13, 2.7.4.8
   ATP + dGMP ⇌ ADP + dGDP  (cytosol)
   Genes: gmk or CKV72_RS01755

11. Deoxyuridine Kinase (ATP:Deoxyuridine), EC 2.7.1.145, 2.7.1.21
   ATP + Deoxyuridine → ADP + dUMP + proton  (cytosol)
   Genes: CKV72_RS00745

12. thymidylate synthase  (Flavin-dependent, NAD), EC 2.1.1.148
   dUMP + Flavin adenine dinucleotide reduced + 5,10-Methylenetetrahydrofolate → dTMP + Flavin adenine dinucleotide oxidized + 5,6,7,8-Tetrahydrofolate  (cytosol)

13. DTMP Kinase, EC 2.7.4.12, 2.7.4.13, 2.7.4.9
   ATP + dTMP → ADP + dTDP  (cytosol)
   Genes: CKV72_RS00360

14. Nucleoside-Diphosphate Kinase (ATP:dTDP), EC 2.7.4.6
   ATP + dTDP ⇌ ADP + dTTP  (cytosol)

15. Deoxyuridine Phosphorylase, EC 2.4.2.1, 2.4.2.2, 2.4.2.3, 2.4.2.4
   Deoxyuridine + hydrogenphosphate ⇌ 2-Deoxy-D-ribose 1-phosphate + uracil  (cytosol)
   Genes: (CKV72_RS06420 or deoD) or CKV72_RS08430

16. IMP Dehydrogenase, EC 1.1.1.205
   Water + IMP + Nicotinamide adenine dinucleotide → proton + Nicotinamide adenine dinucleotide - reduced + Xanthosine 5-phosphate  (cytosol)
   Genes: CKV72_RS01020 or guaB

17. GMP Synthase, EC 6.3.5.2
   ATP + L-glutamine + Water + Xanthosine 5-phosphate → AMP + L-glutamate + GMP + 2 proton + Diphosphate  (cytosol)
   Genes: guaA

18. Guanylate Kinase (GMP:ATP), EC 2.7.4.8
   ATP + GMP ⇌ ADP + GDP  (cytosol)
   Genes: CKV72_RS01755 or gmk

19. guanylate kinase (GMPdATP), EC 2.7.4.8
   dATP + GMP ⇌ dADP + GDP  (cytosol)
   Genes: gmk or CKV72_RS01755

20. ATP:AMP Phosphotransferase Ec:2.7.4.11
   ATP + dAMP(2-) ⇌ ADP + dADP  (cytosol)
   Genes: CKV72_RS11050

21. 5-Nucleotidase (GMP), EC 3.1.3.5
   GMP + Water → Guanosine + hydrogenphosphate  (cytosol)
   Genes: CKV72_RS08425

22. Guanosine ribohydrolase, EC 3.2.2.1
   Guanosine + Water → Guanine + D-ribose  (cytosol)
   Genes: rihC

23. 5-Nucleotidase (XMP), EC 3.1.3.5
   Water + Xanthosine 5-phosphate → hydrogenphosphate + xanthosine  (cytosol)
   Genes: CKV72_RS08425

24. Purine-Nucleoside Phosphorylase (Xanthosine), EC 2.4.2.-, 2.4.2.1
   hydrogenphosphate + xanthosine ⇌ alpha-D-Ribose 1-phosphate + Xanthine  (cytosol)
   Genes: deoD or CKV72_RS06420

25. Purine-Nucleoside Phosphorylase (Adenosine), EC 2.4.2.1
   Adenosine + hydrogenphosphate ⇌ Adenine + alpha-D-Ribose 1-phosphate  (cytosol)
   Genes: CKV72_RS06420 or deoD

26. Xanthosine hydrolase, EC 3.2.2.8
   Water + xanthosine → D-ribose + Xanthine  (cytosol)
   Genes: rihC

27. Inosine hydrolase, EC 3.2.2.8
   Water + Inosine → Hypoxanthine + D-ribose  (cytosol)
   Genes: rihC

28. Nucleoside-Diphosphate Kinase (ATP:GDP), EC 2.7.4.6
   ATP + GDP ⇌ ADP + GTP  (cytosol)

29. Nucleoside-Diphosphate Kinase (ATP:UDP), EC 2.7.4.6
   ATP + UDP ⇌ ADP + UTP  (cytosol)

30. UTPcytidine 5-phosphotransferase, EC 2.7.1.48
   Cytidine + UTP → CMP + proton + UDP  (cytosol)
   Genes: udk

31. ribonucleoside-triphosphate reductase (UTP), EC 1.17.4.2
   Reduced thioredoxin + UTP → dUTP + Water + Oxidized thioredoxin  (cytosol)
   Genes: CKV72_RS00545

32. 5-Nucleotidase (dAMP), EC 3.1.3.5, 3.1.3.89
   dAMP(2-) + Water → 2-deoxyadenosine + hydrogenphosphate  (cytosol)
   Genes: CKV72_RS08425

33. 5-Nucleotidase (AMP), EC 3.1.3.5
   AMP + Water → Adenosine + hydrogenphosphate  (cytosol)
   Genes: CKV72_RS08425

34. 5-Nucleotidase (dGMP), EC 3.1.3.5, 3.1.3.89
   dGMP + Water → Deoxyguanosine + hydrogenphosphate  (cytosol)
   Genes: CKV72_RS08425

35. ribonucleoside-triphosphate reductase (ATP), EC 1.17.4.2
   ATP + Reduced thioredoxin → dATP + Water + Oxidized thioredoxin  (cytosol)
   Genes: CKV72_RS00545

36. ribonucleoside-triphosphate reductase (GTP), EC 1.17.4.2
   GTP + Reduced thioredoxin → dGTP + Water + Oxidized thioredoxin  (cytosol)
   Genes: CKV72_RS00545

37. Nucleoside triphosphate tripolyhydrolase, EC 3.1.5.1
   dGTP + Water → Deoxyguanosine + triphosphate(5-)  (cytosol)
   Genes: CKV72_RS08585

38. adenylate kinase (Inorganic triphosphate), EC 2.7.4.3
   AMP + triphosphate(5-) ⇌ ADP + Diphosphate  (cytosol)
   Genes: CKV72_RS11050

39. ribonucleoside-triphosphate reductase (CTP), EC 1.17.4.2
   CTP + Reduced thioredoxin → dCTP + Water + Oxidized thioredoxin  (cytosol)
   Genes: CKV72_RS00545

40. Thymidine Kinase (ATP:Thymidine), EC 2.7.1.145, 2.7.1.21
   ATP + Thymidine → ADP + dTMP + proton  (cytosol)
   Genes: CKV72_RS00745

41. UMP Kinase, EC 2.7.4.14, 2.7.4.22, 2.7.4.4
   ATP + UMP ⇌ ADP + UDP  (cytosol)